# Thhalv10016580m.g targets

Organism: Eutrema salsugineum
Source: PlantRegMap
Method: promoter motif matches that lie in conserved elements or pass the FunTFBS conservation filter

Targets with a functional binding site (FunTFBS) (64):
Thhalv10000687m.g Thhalv10000790m.g Thhalv10001344m.g Thhalv10001529m.g Thhalv10001556m.g Thhalv10001784m.g Thhalv10001813m.g Thhalv10002385m.g Thhalv10002703m.g Thhalv10002887m.g Thhalv10003515m.g Thhalv10003596m.g Thhalv10003684m.g Thhalv10003863m.g Thhalv10003902m.g Thhalv10004042m.g Thhalv10004504m.g Thhalv10004569m.g Thhalv10004817m.g Thhalv10004892m.g Thhalv10005308m.g Thhalv10005646m.g Thhalv10005997m.g Thhalv10006506m.g Thhalv10007042m.g
Thhalv10008038m.g Thhalv10008300m.g Thhalv10008443m.g Thhalv10009477m.g Thhalv10010848m.g Thhalv10011023m.g Thhalv10011147m.g Thhalv10011214m.g Thhalv10012402m.g Thhalv10012460m.g Thhalv10013245m.g Thhalv10013460m.g Thhalv10014343m.g Thhalv10014927m.g Thhalv10016164m.g Thhalv10016196m.g Thhalv10016338m.g Thhalv10016390m.g Thhalv10017408m.g Thhalv10018112m.g Thhalv10018756m.g Thhalv10018964m.g Thhalv10019489m.g Thhalv10019843m.g Thhalv10020072m.g
Thhalv10020194m.g Thhalv10020715m.g Thhalv10020733m.g Thhalv10021344m.g Thhalv10021708m.g Thhalv10022552m.g Thhalv10022839m.g Thhalv10024314m.g Thhalv10025780m.g Thhalv10025951m.g Thhalv10027115m.g Thhalv10027270m.g Thhalv10028404m.g Thhalv10028678m.g

Targets with a motif in a conserved element (113):
Thhalv10001363m.g, Thhalv10001404m.g, Thhalv10002191m.g, Thhalv10002841m.g, Thhalv10003602m.g, Thhalv10003644m.g, Thhalv10003667m.g, Thhalv10003747m.g, Thhalv10004002m.g, Thhalv10004076m.g, Thhalv10004101m.g, Thhalv10004578m.g, Thhalv10004856m.g, Thhalv10005069m.g, Thhalv10005349m.g, Thhalv10005531m.g, Thhalv10005714m.g, Thhalv10005852m.g, Thhalv10006264m.g, Thhalv10006306m.g, Thhalv10006571m.g, Thhalv10006752m.g, Thhalv10007705m.g, Thhalv10007727m.g, Thhalv10008529m.g,
Thhalv10008917m.g, Thhalv10009301m.g, Thhalv10009378m.g, Thhalv10009498m.g, Thhalv10009648m.g, Thhalv10009812m.g, Thhalv10009849m.g, Thhalv10010245m.g, Thhalv10010293m.g, Thhalv10010408m.g, Thhalv10011553m.g, Thhalv10012450m.g, Thhalv10012480m.g, Thhalv10012488m.g, Thhalv10012572m.g, Thhalv10012590m.g, Thhalv10012607m.g, Thhalv10012651m.g, Thhalv10012734m.g, Thhalv10012783m.g, Thhalv10013014m.g, Thhalv10013022m.g, Thhalv10013079m.g, Thhalv10013114m.g, Thhalv10013525m.g,
Thhalv10014168m.g, Thhalv10014833m.g, Thhalv10015366m.g, Thhalv10015494m.g, Thhalv10016233m.g, Thhalv10016322m.g, Thhalv10016442m.g, Thhalv10016505m.g, Thhalv10017030m.g, Thhalv10017134m.g, Thhalv10017797m.g, Thhalv10018400m.g, Thhalv10019068m.g, Thhalv10019179m.g, Thhalv10019412m.g, Thhalv10019987m.g, Thhalv10020013m.g, Thhalv10020112m.g, Thhalv10020116m.g, Thhalv10020338m.g, Thhalv10020356m.g, Thhalv10020533m.g, Thhalv10020685m.g, Thhalv10020686m.g, Thhalv10020828m.g,
Thhalv10021207m.g, Thhalv10021381m.g, Thhalv10021599m.g, Thhalv10021713m.g, Thhalv10021747m.g, Thhalv10021751m.g, Thhalv10021885m.g, Thhalv10021912m.g, Thhalv10022125m.g, Thhalv10022252m.g, Thhalv10022493m.g, Thhalv10022518m.g, Thhalv10022705m.g, Thhalv10022947m.g, Thhalv10022998m.g, Thhalv10024859m.g, Thhalv10024883m.g, Thhalv10025058m.g, Thhalv10025093m.g, Thhalv10025541m.g, Thhalv10025688m.g, Thhalv10025748m.g, Thhalv10025901m.g, Thhalv10025918m.g, Thhalv10026515m.g,
Thhalv10026589m.g, Thhalv10026823m.g, Thhalv10027422m.g, Thhalv10027662m.g, Thhalv10027735m.g, Thhalv10027745m.g, Thhalv10027750m.g, Thhalv10027886m.g, Thhalv10028036m.g, Thhalv10028065m.g, Thhalv10028626m.g, Thhalv10028966m.g, Thhalv10029315m.g
